# Cellular respiration > tricarboxylic acid cycle > succinate dehydrogenase complex > assembly > flavinylation factor (SDHAF2)

Organism: Trifolium pratense
Source: MapMan bin assignment (PLAZA 5.0)

Genes assigned to this bin (3):
- TPR.G12753
- TPR.G20580
- TPR.G21935

Identifier: 2.3.6.2.1
Parent bin: Cellular respiration > tricarboxylic acid cycle > succinate dehydrogenase complex > assembly
